EMBL GEMs Treponema maltophilum ATCC 51939: Cell Envelope Biosynthesis
Organism: Treponema maltophilum ATCC 51939
106 reactions and 24 genes.
The model file names no subsystems; reactions are grouped by the subsystem or pathway that their identifiers have in BiGG, VMH, KEGG or MetaCyc, so a group may be only a fragment of its pathway.

1. 3-oxoacyl-[acyl-carrier-protein] reductase (n-C4:0) (3OAR40), EC 1.1.1.100
   Acetoacetyl-ACP + H+ + NADPH <=> (3R)-3-Hydroxyacyl-[acyl-carrier protein] + NADP+  (cytosol)
   Genes: WP_016526426.1

2. 3-hydroxyacyl-[acyl-carrier-protein] dehydratase (n-C4:0) (3HAD40), EC 4.2.1.58
   (3R)-3-Hydroxyacyl-[acyl-carrier protein] => But-2-enoyl-[acyl-carrier protein] + H2O  (cytosol)
   Genes: WP_016526424.1

3. Enoyl-[acyl-carrier-protein] reductase (NADH) (n-C4:0) (EAR40x), EC 2.3.1.-
   But-2-enoyl-[acyl-carrier protein] + H+ + NADH => Butyryl-ACP (n-C4:0ACP) + NAD+  (cytosol)

4. 3-oxoacyl-[acyl-carrier-protein] synthase (n-C6:0) (3OAS60), EC 2.3.1.86
   Butyryl-ACP (n-C4:0ACP) + H+ + Malonyl-[acyl-carrier protein] => 3-Oxohexanoyl-[acyl-carrier protein] + Acyl carrier protein + CO2  (cytosol)
   Genes: WP_016526425.1 or WP_016526428.1

5. 3-oxoacyl-[acyl-carrier-protein] reductase (n-C6:0) (3OAR60), EC 2.3.1.86
   3-Oxohexanoyl-[acyl-carrier protein] + H+ + NADPH <=> (R)-3-Hydroxyhexanoyl-[acyl-carrier protein] + NADP+  (cytosol)
   Genes: WP_016526426.1

6. 3-hydroxyacyl-[acyl-carrier-protein] dehydratase (n-C6:0) (3HAD60), EC 4.2.1.59
   (R)-3-Hydroxyhexanoyl-[acyl-carrier protein] => H2O + Trans-Hex-2-enoyl-[acyl-carrier protein]  (cytosol)
   Genes: WP_016526424.1

7. Enoyl-[acyl-carrier-protein] reductase (NADH) (n-C6:0) (EAR60x), EC 2.3.1.-
   H+ + NADH + Trans-Hex-2-enoyl-[acyl-carrier protein] => Hexanoyl-ACP (n-C6:0ACP) + NAD+  (cytosol)

8. 3-oxoacyl-[acyl-carrier-protein] synthase (n-C8:0) (3OAS80), EC 2.3.1.86
   H+ + Hexanoyl-ACP (n-C6:0ACP) + Malonyl-[acyl-carrier protein] => 3-Oxooctanoyl-[acyl-carrier protein] + Acyl carrier protein + CO2  (cytosol)
   Genes: WP_016526425.1 or WP_016526428.1

9. 3-oxoacyl-[acyl-carrier-protein] reductase (n-C8:0) (3OAR80), EC 2.3.1.86
   3-Oxooctanoyl-[acyl-carrier protein] + H+ + NADPH <=> (R)-3-Hydroxyoctanoyl-[acyl-carrier protein] + NADP+  (cytosol)
   Genes: WP_016526426.1

10. 3-hydroxyacyl-[acyl-carrier-protein] dehydratase (n-C8:0) (3HAD80), EC 4.2.1.59
   (R)-3-Hydroxyoctanoyl-[acyl-carrier protein] => H2O + Trans-Oct-2-enoyl-[acyl-carrier protein]  (cytosol)
   Genes: WP_016526424.1

11. Enoyl-[acyl-carrier-protein] reductase (NADPH) (n-C8:0) (EAR80y), EC 2.3.1.86
   H+ + NADPH + Trans-Oct-2-enoyl-[acyl-carrier protein] => NADP+ + Octanoyl-ACP (n-C8:0ACP)  (cytosol)

12. 3-oxoacyl-[acyl-carrier-protein] synthase (n-C10:0) (3OAS100), EC 2.3.1.86
   H+ + Malonyl-[acyl-carrier protein] + Octanoyl-ACP (n-C8:0ACP) => 3-Oxodecanoyl-[acyl-carrier protein] + Acyl carrier protein + CO2  (cytosol)
   Genes: WP_016526425.1 or WP_016526428.1

13. 3-oxoacyl-[acyl-carrier-protein] reductase (n-C10:0) (3OAR100), EC 2.3.1.86
   3-Oxodecanoyl-[acyl-carrier protein] + H+ + NADPH <=> (R)-3-Hydroxydecanoyl-[acyl-carrier protein] + NADP+  (cytosol)
   Genes: WP_016526426.1

14. 3-hydroxyacyl-[acyl-carrier-protein] dehydratase (n-C10:0) (3HAD100), EC 4.2.1.59
   (R)-3-Hydroxydecanoyl-[acyl-carrier protein] => H2O + Trans-Dec-2-enoyl-[acyl-carrier protein]  (cytosol)
   Genes: WP_016526424.1

15. Enoyl-[acyl-carrier-protein] reductase (NADH) (n-C10:0) (EAR100x), EC 2.3.1.-
   H+ + NADH + Trans-Dec-2-enoyl-[acyl-carrier protein] => Decanoyl-ACP (n-C10:0ACP) + NAD+  (cytosol)

16. 3-oxoacyl-[acyl-carrier-protein] synthase (n-C12:0) (3OAS120), EC 2.3.1.86
   Decanoyl-ACP (n-C10:0ACP) + H+ + Malonyl-[acyl-carrier protein] => 3-Oxododecanoyl-[acyl-carrier protein] + Acyl carrier protein + CO2  (cytosol)
   Genes: WP_016526425.1 or WP_016526428.1

17. 3-oxoacyl-[acyl-carrier-protein] reductase (n-C12:0) (3OAR120), EC 2.3.1.86
   3-Oxododecanoyl-[acyl-carrier protein] + H+ + NADPH <=> (R)-3-Hydroxydodecanoyl-[acyl-carrier protein] + NADP+  (cytosol)
   Genes: WP_016526426.1

18. 3-hydroxyacyl-[acyl-carrier-protein] dehydratase (n-C12:0) (3HAD120), EC 4.2.1.59
   (R)-3-Hydroxydodecanoyl-[acyl-carrier protein] => H2O + Trans-Dodec-2-enoyl-[acyl-carrier protein]  (cytosol)
   Genes: WP_016526424.1

19. Enoyl-[acyl-carrier-protein] reductase (NADPH) (n-C12:0) (EAR120y), EC 2.3.1.86
   H+ + NADPH + Trans-Dodec-2-enoyl-[acyl-carrier protein] => Dodecanoyl-ACP (n-C12:0ACP) + NADP+  (cytosol)

20. 3-oxoacyl-[acyl-carrier-protein] synthase (n-C14:0) (3OAS140), EC 2.3.1.86
   Dodecanoyl-ACP (n-C12:0ACP) + H+ + Malonyl-[acyl-carrier protein] => 3-Oxotetradecanoyl-[acyl-carrier protein] + Acyl carrier protein + CO2  (cytosol)
   Genes: WP_016526425.1 or WP_016526428.1

21. 3-oxoacyl-[acyl-carrier-protein] reductase (n-C14:0) (3OAR140), EC 2.3.1.86
   3-Oxotetradecanoyl-[acyl-carrier protein] + H+ + NADPH <=> (R)-3-Hydroxytetradecanoyl-[acyl-carrier protein] + NADP+  (cytosol)
   Genes: WP_016526426.1

22. 3-hydroxyacyl-[acyl-carrier-protein] dehydratase (n-C14:0) (3HAD140), EC 4.2.1.59
   (R)-3-Hydroxytetradecanoyl-[acyl-carrier protein] => H2O + Trans-Tetradec-2-enoyl-[acyl-carrier protein]  (cytosol)
   Genes: WP_016526424.1

23. Enoyl-[acyl-carrier-protein] reductase (NADPH) (n-C14:0) (EAR140y), EC 2.3.1.86
   H+ + NADPH + Trans-Tetradec-2-enoyl-[acyl-carrier protein] => Myristoyl-ACP (n-C14:0ACP) + NADP+  (cytosol)

24. 3-oxoacyl-[acyl-carrier-protein] synthase (n-C16:0) (3OAS160), EC 2.3.1.86
   H+ + Malonyl-[acyl-carrier protein] + Myristoyl-ACP (n-C14:0ACP) => 3-Oxohexadecanoyl-[acyl-carrier protein] + Acyl carrier protein + CO2  (cytosol)
   Genes: WP_016526425.1 or WP_016526428.1

25. 3-oxoacyl-[acyl-carrier-protein] reductase (n-C16:0) (3OAR160), EC 2.3.1.86
   3-Oxohexadecanoyl-[acyl-carrier protein] + H+ + NADPH <=> R-3-hydroxypalmitoyl-[acyl-carrier protein] + NADP+  (cytosol)
   Genes: WP_016526426.1

26. 3-hydroxyacyl-[acyl-carrier-protein] dehydratase (n-C16:0) (3HAD160), EC 4.2.1.59
   R-3-hydroxypalmitoyl-[acyl-carrier protein] => H2O + Trans-Hexadec-2-enoyl-[acyl-carrier protein]  (cytosol)
   Genes: WP_016526424.1

27. Enoyl-[acyl-carrier-protein] reductase (NADPH) (n-C16:0) (EAR160y), EC 1.3.1.10
   H+ + NADPH + Trans-Hexadec-2-enoyl-[acyl-carrier protein] => NADP+ + Palmitoyl-ACP (n-C16:0ACP)  (cytosol)

28. 3-oxoacyl-[acyl-carrier-protein] synthase (n-C18:0) (3OAS180), EC 2.3.1.41
   H+ + Malonyl-[acyl-carrier protein] + Palmitoyl-ACP (n-C16:0ACP) => 3-Oxooctadecanoyl-[acyl-carrier protein] + Acyl carrier protein + CO2  (cytosol)
   Genes: WP_016526425.1 or WP_016526428.1

29. 3-oxoacyl-[acyl-carrier-protein] reductase (n-C18:0) (3OAR180), EC 1.1.1.100
   3-Oxooctadecanoyl-[acyl-carrier protein] + H+ + NADPH <=> (R)-3-Hydroxyoctadecanoyl-[acyl-carrier protein] + NADP+  (cytosol)
   Genes: WP_016526426.1

30. 3-hydroxyacyl-[acyl-carrier-protein] dehydratase (n-C18:0) (3HAD180), EC 4.2.1.61
   (R)-3-Hydroxyoctadecanoyl-[acyl-carrier protein] => H2O + Trans-octadec-2-enoyl-[acyl-carrier protein]  (cytosol)
   Genes: WP_016526424.1

31. Enoyl-[acyl-carrier-protein] reductase (NADH) (n-C18:0) (EAR180x), EC 1.3.1.9
   H+ + NADH + Trans-octadec-2-enoyl-[acyl-carrier protein] => NAD+ + Octadecanoyl-ACP (n-C18:0ACP)  (cytosol)

32. Acyl-[acyl-carrier-protein] synthetase (n-C14:0) (AACPS1), EC 6.2.1.20
   Acyl carrier protein + ATP + Tetradecanoate (n-C14:0) => AMP + Myristoyl-ACP (n-C14:0ACP) + Diphosphate  (cytosol)
   Genes: WP_016526374.1

33. Acyl-[acyl-carrier-protein] synthetase  (n-C14:1) (AACPS2), EC 6.2.1.20
   Acyl carrier protein + ATP + Tetradecenoate (n-C14:1) => AMP + Diphosphate + Cis-tetradec-7-enoyl-[acyl-carrier protein] (n-C14:1)  (cytosol)
   Genes: WP_016526374.1

34. 3-oxoacyl-[acyl-carrier-protein] synthase (n-C16:1) (3OAS161), EC 2.3.1.41
   H+ + Malonyl-[acyl-carrier protein] + Cis-tetradec-7-enoyl-[acyl-carrier protein] (n-C14:1) => 3-oxo-cis-palm-9-eoyl-[acyl-carrier protein] + Acyl carrier protein + CO2  (cytosol)
   Genes: WP_016526425.1 or WP_016526428.1

35. 3-oxoacyl-[acyl-carrier-protein] reductase (n-C16:1) (3OAR161), EC 1.1.1.100
   3-oxo-cis-palm-9-eoyl-[acyl-carrier protein] + H+ + NADPH => (R)-3-hydroxy-cis-palm-9-eoyl-[acyl-carrier protein] + NADP+  (cytosol)
   Genes: WP_016526426.1

36. 3-hydroxyacyl-[acyl-carrier-protein] dehydratase (n-C16:1) (3HAD161), EC 4.2.1.61
   (R)-3-hydroxy-cis-palm-9-eoyl-[acyl-carrier protein] => H2O + Trans-3-cis-9-palmitoleoyl-[acyl-carrier protein]  (cytosol)
   Genes: WP_016526424.1

37. Enoyl-[acyl-carrier-protein] reductase (NADPH) (n-C16:1) (EAR161y), EC 1.3.1.10
   H+ + NADPH + Trans-3-cis-9-palmitoleoyl-[acyl-carrier protein] => Cis-hexadec-9-enoyl-[acyl-carrier protein] (n-C16:1) + NADP+  (cytosol)

38. 3-oxoacyl-[acyl-carrier-protein] synthase (n-C18:1) (3OAS181), EC 2.3.1.179
   H+ + Cis-hexadec-9-enoyl-[acyl-carrier protein] (n-C16:1) + Malonyl-[acyl-carrier protein] => 3-oxo-cis-vacc-11-enoyl-[acyl-carrier protein] + Acyl carrier protein + CO2  (cytosol)
   Genes: WP_016526425.1 or WP_016526428.1

39. 3-oxoacyl-[acyl-carrier-protein] reductase (n-C18:1) (3OAR181), EC 1.1.1.100
   3-oxo-cis-vacc-11-enoyl-[acyl-carrier protein] + H+ + NADPH => (R)-3-hydroxy-cis-vacc-11-enoyl-[acyl-carrier protein] + NADP+  (cytosol)
   Genes: WP_016526426.1

40. 3-hydroxyacyl-[acyl-carrier-protein] dehydratase (n-C18:1) (3HAD181), EC 4.2.1.61
   (R)-3-hydroxy-cis-vacc-11-enoyl-[acyl-carrier protein] => H2O + Trans-3-cis-11-vacceoyl-[acyl-carrier protein]  (cytosol)
   Genes: WP_016526424.1

41. Enoyl-[acyl-carrier-protein] reductase (NADPH) (n-C18:1) (EAR181y), EC 1.3.1.10
   H+ + NADPH + Trans-3-cis-11-vacceoyl-[acyl-carrier protein] => NADP+ + Cis-octadec-11-enoyl-[acyl-carrier protein] (n-C18:1)  (cytosol)

42. Acyl-[acyl-carrier-protein] synthetase  (n-C16:0) (AACPS3), EC 6.2.1.20
   Acyl carrier protein + ATP + Hexadecanoate (n-C16:0) => AMP + Palmitoyl-ACP (n-C16:0ACP) + Diphosphate  (cytosol)
   Genes: WP_016526374.1

43. Acyl-[acyl-carrier-protein] synthetase  (n-C16:1) (AACPS4)
   Acyl carrier protein + ATP + Hexadecenoate (n-C16:1) => AMP + Cis-hexadec-9-enoyl-[acyl-carrier protein] (n-C16:1) + Diphosphate  (cytosol)
   Genes: WP_016526374.1

44. Acyl-[acyl-carrier-protein] synthetase  (n-C18:1) (AACPS5)
   Acyl carrier protein + ATP + Octadecenoate (n-C18:1) => AMP + Cis-octadec-11-enoyl-[acyl-carrier protein] (n-C18:1) + Diphosphate  (cytosol)
   Genes: WP_016526374.1

45. Acyl-[acyl-carrier-protein] synthetase  (n-C18:0) (AACPS6), EC 6.2.1.20
   Acyl carrier protein + ATP + Octadecanoate (n-C18:0) => AMP + Octadecanoyl-ACP (n-C18:0ACP) + Diphosphate  (cytosol)
   Genes: WP_016526374.1

46. Acyl-[acyl-carrier-protein] synthetase  (n-C12:0) (AACPS7), EC 6.2.1.
   Acyl carrier protein + ATP + Dodecanoate (n-C12:0) => AMP + Dodecanoyl-ACP (n-C12:0ACP) + Diphosphate  (cytosol)
   Genes: WP_016526374.1

47. Acyl-[acyl-carrier-protein] synthetase  (n-C10:0) (AACPS8), EC 6.2.1.20
   Acyl carrier protein + ATP + Decanoate (n-C10:0) => AMP + Decanoyl-ACP (n-C10:0ACP) + Diphosphate  (cytosol)
   Genes: WP_016526374.1

48. Acyl-[acyl-carrier-protein] synthetase  (n-C8:0) (AACPS9), EC 6.2.1.
   Acyl carrier protein + ATP + Octanoate (n-C8:0) => AMP + Octanoyl-ACP (n-C8:0ACP) + Diphosphate  (cytosol)
   Genes: WP_016526374.1

49. Trans-2-decenoyl-ACP isomerase (T2DECAI)
   Trans-Dec-2-enoyl-[acyl-carrier protein] <=> Cis-dec-3-enoyl-[acyl-carrier protein] (n-C10:1)  (cytosol)
   Genes: WP_016526424.1

50. 3-oxoacyl-[acyl-carrier-protein] synthase (n-C12:1) (3OAS121), EC 2.3.1.41
   Cis-dec-3-enoyl-[acyl-carrier protein] (n-C10:1) + H+ + Malonyl-[acyl-carrier protein] => 3-oxo-cis-dodec-5-enoyl-[acyl-carrier protein] + Acyl carrier protein + CO2  (cytosol)
   Genes: WP_016526425.1 or WP_016526428.1

51. 3-oxoacyl-[acyl-carrier-protein] reductase (n-C12:1) (3OAR121), EC 1.1.1.100
   3-oxo-cis-dodec-5-enoyl-[acyl-carrier protein] + H+ + NADPH => (R)-3-hydroxy-cis-dodec-5-enoyl-[acyl-carrier protein] + NADP+  (cytosol)
   Genes: WP_016526426.1

52. 3-hydroxyacyl-[acyl-carrier-protein] dehydratase (n-C12:1) (3HAD121), EC 4.2.1.61
   (R)-3-hydroxy-cis-dodec-5-enoyl-[acyl-carrier protein] => H2O + Trans-3-cis-5-dodecenoyl-[acyl-carrier protein]  (cytosol)
   Genes: WP_016526424.1

53. Enoyl-[acyl-carrier-protein] reductase (NADH) (n-C12:1) (EAR121x), EC 1.3.1.9
   H+ + NADH + Trans-3-cis-5-dodecenoyl-[acyl-carrier protein] => Cis-dodec-5-enoyl-[acyl-carrier protein] (n-C12:1) + NAD+  (cytosol)

54. 3-oxoacyl-[acyl-carrier-protein] synthase (n-C14:1) (3OAS141), EC 2.3.1.41
   Cis-dodec-5-enoyl-[acyl-carrier protein] (n-C12:1) + H+ + Malonyl-[acyl-carrier protein] => 3-oxo-cis-myristol-7-eoyl-[acyl-carrier protein] + Acyl carrier protein + CO2  (cytosol)
   Genes: WP_016526425.1 or WP_016526428.1

55. 3-oxoacyl-[acyl-carrier-protein] reductase (n-C14:1) (3OAR141), EC 1.1.1.100
   3-oxo-cis-myristol-7-eoyl-[acyl-carrier protein] + H+ + NADPH => (R)-3-hydroxy-cis-myristol-7-eoyl-[acyl-carrier protein] + NADP+  (cytosol)
   Genes: WP_016526426.1

56. 3-hydroxyacyl-[acyl-carrier-protein] dehydratase (n-C14:1) (3HAD141), EC 4.2.1.61
   (R)-3-hydroxy-cis-myristol-7-eoyl-[acyl-carrier protein] => H2O + Trans-3-cis-7-myristoleoyl-[acyl-carrier protein]  (cytosol)
   Genes: WP_016526424.1

57. Enoyl-[acyl-carrier-protein] reductase (NADPH) (n-C14:1) (EAR141y), EC 1.3.1.10
   H+ + NADPH + Trans-3-cis-7-myristoleoyl-[acyl-carrier protein] => NADP+ + Cis-tetradec-7-enoyl-[acyl-carrier protein] (n-C14:1)  (cytosol)

58. D-alanine-D-alanine ligase (reversible) (ALAALAr), EC 6.3.2.4
   2 D-Alanine + ATP <=> ADP + D-Alanyl-D-alanine + H+ + Phosphate  (cytosol)
   Genes: WP_016524660.1 or WP_016525508.1

59. UDP-N-acetylmuramoyl-L-alanyl-D-glutamyl-meso-2,6-diaminopimeloyl-D-alanyl-D-alanine synthetase (UGMDDS), EC 6.3.2.10
   D-Alanyl-D-alanine + ATP + UDP-N-acetylmuramoyl-L-alanyl-D-gamma-glutamyl-meso-2,6-diaminopimelate => ADP + H+ + Phosphate + UDP-N-acetylmuramoyl-L-alanyl-D-glutamyl-meso-2,6-diaminopimeloyl-D-alanyl-D-alanine  (cytosol)
   Genes: WP_016525058.1

60. Phospho-N-acetylmuramoyl-pentapeptide-transferase (meso-2,6-diaminopimelate) (PAPPT3), EC 2.7.8.13
   Undecaprenyl phosphate + UDP-N-acetylmuramoyl-L-alanyl-D-glutamyl-meso-2,6-diaminopimeloyl-D-alanyl-D-alanine => Undecaprenyl-diphospho-N-acetylmuramoyl-L-alanyl-D-glutamyl-meso-2,6-diaminopimeloyl-D-alanyl-D-alanine + UMP  (cytosol)
   Genes: WP_016526367.1

61. UDP-N-acetylglucosamine-N-acetylmuramyl-(pentapeptide)pyrophosphoryl-undecaprenol N-acetylglucosamine transferase (UAGPT3), EC 2.4.1.227
   UDP-N-acetyl-D-glucosamine + Undecaprenyl-diphospho-N-acetylmuramoyl-L-alanyl-D-glutamyl-meso-2,6-diaminopimeloyl-D-alanyl-D-alanine => H+ + Undecaprenyl-diphospho-N-acetylmuramoyl-(N-acetylglucosamine)-L-ala-D-glu-meso-2,6-diaminopimeloyl-D-ala-D-ala + UDP  (cytosol)
   Genes: WP_016525258.1

62. PBP substrate translocator (UAAGMDt)
   Undecaprenyl-diphospho-N-acetylmuramoyl-(N-acetylglucosamine)-L-ala-D-glu-meso-2,6-diaminopimeloyl-D-ala-D-ala [cytosol] <=> Undecaprenyl-diphospho-N-acetylmuramoyl-(N-acetylglucosamine)-L-ala-D-glu-meso-2,6-diaminopimeloyl-D-ala-D-ala [extracellular space]

63. Fatty-acid-CoA ligase (decanoate transport via vectoral Co-A coupling) (FACOAL100t2pp)
   ATP [cytosol] + CoA [cytosol] + Decanoate (n-C10:0) [periplasm] + H+ [periplasm] => AMP [cytosol] + Decanoyl-CoA (n-C10:0CoA) [cytosol] + H+ [cytosol] + Diphosphate [cytosol]
   Genes: WP_016526374.1

64. Fatty-acid-CoA thioesterase (decanoate) (FACOAE100), EC 3.1.2.2
   Decanoyl-CoA (n-C10:0CoA) + H2O => CoA + Decanoate (n-C10:0) + H+  (cytosol)

65. Fatty-acid-CoA ligase (dodecanoate transport via vectoral Co-A coupling) (FACOAL120t2pp)
   ATP [cytosol] + CoA [cytosol] + Dodecanoate (n-C12:0) [periplasm] + H+ [periplasm] => AMP [cytosol] + Dodecanoyl-CoA (n-C12:0CoA) [cytosol] + H+ [cytosol] + Diphosphate [cytosol]
   Genes: WP_016526374.1

66. Fatty-acid-CoA thioesterase (dodecanoate) (FACOAE120), EC 3.1.2.2
   Dodecanoyl-CoA (n-C12:0CoA) + H2O => CoA + Dodecanoate (n-C12:0) + H+  (cytosol)

67. Fatty-acid-CoA ligase (tetradecanoate transport via vectoral Co-A coupling) (FACOAL140t2pp)
   ATP [cytosol] + CoA [cytosol] + H+ [periplasm] + Tetradecanoate (n-C14:0) [periplasm] => AMP [cytosol] + H+ [cytosol] + Diphosphate [cytosol] + Tetradecanoyl-CoA (n-C14:0CoA) [cytosol]
   Genes: WP_016526374.1

68. Fatty-acid-CoA thioesterase (tetradecanoate) (FACOAE140), EC 3.1.2.2
   H2O + Tetradecanoyl-CoA (n-C14:0CoA) => CoA + H+ + Tetradecanoate (n-C14:0)  (cytosol)

69. Fatty-acid-CoA ligase (tetradecenoate transport via vectoral Co-A coupling) (FACOAL141t2pp)
   ATP [cytosol] + CoA [cytosol] + H+ [periplasm] + Tetradecenoate (n-C14:1) [periplasm] => AMP [cytosol] + H+ [cytosol] + Diphosphate [cytosol] + Tetradecenoyl-CoA (n-C14:1CoA) [cytosol]
   Genes: WP_016526374.1

70. Fatty-acid-CoA thioesterase (tetradecenoate) (FACOAE141)
   H2O + Tetradecenoyl-CoA (n-C14:1CoA) => CoA + H+ + Tetradecenoate (n-C14:1)  (cytosol)

71. Fatty-acid-CoA ligase (hexadecanoate transport via vectoral Co-A coupling) (FACOAL160t2pp)
   ATP [cytosol] + CoA [cytosol] + H+ [periplasm] + Hexadecanoate (n-C16:0) [periplasm] => AMP [cytosol] + H+ [cytosol] + Palmitoyl-CoA (n-C16:0CoA) [cytosol] + Diphosphate [cytosol]
   Genes: WP_016526374.1

72. Fatty-acid-CoA thioesterase (hexadecanoate) (FACOAE160), EC 3.1.2.22
   H2O + Palmitoyl-CoA (n-C16:0CoA) => CoA + H+ + Hexadecanoate (n-C16:0)  (cytosol)

73. Fatty-acid-CoA ligase (hexadecenoate transport via vectoral Co-A coupling) (FACOAL161t2pp)
   ATP [cytosol] + CoA [cytosol] + H+ [periplasm] + Hexadecenoate (n-C16:1) [periplasm] => AMP [cytosol] + H+ [cytosol] + Hexadecenoyl-CoA (n-C16:1CoA) [cytosol] + Diphosphate [cytosol]
   Genes: WP_016526374.1

74. Fatty-acid-CoA thioesterase (hexadecenoate) (FACOAE161)
   H2O + Hexadecenoyl-CoA (n-C16:1CoA) => CoA + H+ + Hexadecenoate (n-C16:1)  (cytosol)

75. Fatty-acid-CoA ligase (octadecanoate transport via vectoral Co-A coupling) (FACOAL180t2pp)
   ATP [cytosol] + CoA [cytosol] + H+ [periplasm] + Octadecanoate (n-C18:0) [periplasm] => AMP [cytosol] + H+ [cytosol] + Diphosphate [cytosol] + Stearoyl-CoA (n-C18:0CoA) [cytosol]
   Genes: WP_016526374.1

76. Fatty-acid-CoA ligase (octadecenoate transport via vectoral Co-A coupling) (FACOAL181t2pp)
   ATP [cytosol] + CoA [cytosol] + H+ [periplasm] + Octadecenoate (n-C18:1) [periplasm] => AMP [cytosol] + H+ [cytosol] + Octadecenoyl-CoA (n-C18:1CoA) [cytosol] + Diphosphate [cytosol]
   Genes: WP_016526374.1

77. Fatty-acid-CoA ligase (hexanoate transport via vectoral Co-A coupling) (FACOAL60t2pp)
   ATP [cytosol] + CoA [cytosol] + H+ [periplasm] + Hexanoate (n-C6:0) [periplasm] => AMP [cytosol] + H+ [cytosol] + Hexanoyl-CoA (n-C6:0CoA) [cytosol] + Diphosphate [cytosol]
   Genes: WP_016526374.1

78. Fatty-acid-CoA thioesterase (hexanoate) (FACOAE60)
   H2O + Hexanoyl-CoA (n-C6:0CoA) => CoA + H+ + Hexanoate (n-C6:0)  (cytosol)

79. Fatty-acid-CoA ligase (octanoate transport via vectoral Co-A coupling) (FACOAL80t2pp)
   ATP [cytosol] + CoA [cytosol] + H+ [periplasm] + Octanoate (n-C8:0) [periplasm] => AMP [cytosol] + H+ [cytosol] + Octanoyl-CoA (n-C8:0CoA) [cytosol] + Diphosphate [cytosol]
   Genes: WP_016526374.1

80. Fatty-acid-CoA thioesterase (octanoate) (FACOAE80)
   H2O + Octanoyl-CoA (n-C8:0CoA) => CoA + H+ + Octanoate (n-C8:0)  (cytosol)

81. Alpha-D-glucose cytidylyltransferase (G1PCTYT), EC 2.7.7.33
   CTP + D-Glucose 1-phosphate + H+ <=> Diphosphate + CDP-glucose  (cytosol)

82. CDP glucose 4 6 dehydratase (CDPGLC46DH), EC 4.2.1.45
   CDP-glucose => H2O + CDP-4-dehydro-6-deoxy-D-glucose  (cytosol)

83. CDP 4 dehydro 6 deoxyglucose reductase (CDP4D6DGLCRx)
   H+ + NADH + CDP-4-dehydro-6-deoxy-D-glucose => H2O + NAD+ + CDP-4-dehydro-3-6-dideoxy-D-glucose  (cytosol)

84. CDP abequose synthase (CDPABEQS)
   H+ + NADH + CDP-4-dehydro-3-6-dideoxy-D-glucose => NAD+ + CDP-abequose  (cytosol)

85. Abequosyl transferase (UDCPAT)
   CDP-abequose + Undecaprenyl diphosphate galactose-rhamnose-mannose => CDP + H+ + Undecaprenyl diphosphate galactose-rhamnose-mannose-abequose  (cytosol)

86. O-antigen Acetyl-Transferase (OACT)
   Acetyl-CoA + Undecaprenyl diphosphate galactose-rhamnose-mannose-abequose => CoA + Undecaprenyl diphosphate galactose-rhamnose-mannose-abequose-acetyl  (cytosol)

87. Glucose-1-phosphate thymidylyltransferase (G1PTT), EC 2.7.7.24
   DTTP + D-Glucose 1-phosphate + H+ => DTDPglucose + Diphosphate  (cytosol)
   Genes: WP_016525301.1

88. DTDPglucose 4,6-dehydratase (TDPGDH), EC 4.2.1.46
   DTDPglucose => DTDP-4-dehydro-6-deoxy-D-glucose + H2O  (cytosol)
   Genes: WP_016524387.1 or WP_016525300.1 or WP_016525487.1

89. DTDP-4-dehydrorhamnose 3,5-epimerase (TDPDRE), EC 5.1.3.13
   DTDP-4-dehydro-6-deoxy-D-glucose => DTDP-4-dehydro-6-deoxy-L-mannose  (cytosol)

90. DTDP-4-dehydrorhamnose reductase (TDPDRR), EC 1.1.1.133
   DTDP-4-dehydro-6-deoxy-L-mannose + H+ + NADPH => DTDP-L-rhamnose + NADP+  (cytosol)

91. Rhamnosyl transferase (UDCPRT)
   DTDP-L-rhamnose + Undecaprenyl diphosphate galactose => DTDP + H+ + Undecaprenyl diphosphate galactose-rhamnose  (cytosol)

92. Mannosyl transferase (UDCPMT)
   GDP-D-mannose + Undecaprenyl diphosphate galactose-rhamnose => GDP + H+ + Undecaprenyl diphosphate galactose-rhamnose-mannose  (cytosol)

93. Glutamine-fructose-6-phosphate transaminase (GF6PTA), EC 2.6.1.16
   D-Fructose 6-phosphate + L-Glutamine => D-Glucosamine 6-phosphate + L-Glutamate  (cytosol)
   Genes: WP_016524412.1

94. Phosphoglucosamine mutase (PGAMT), EC 5.4.2.10
   D-Glucosamine 1-phosphate <=> D-Glucosamine 6-phosphate  (cytosol)
   Genes: WP_016525127.1

95. Glutamate racemase (GLUR), EC 5.1.1.3
   D-Glutamate <=> L-Glutamate  (cytosol)
   Genes: WP_016525875.1

96. Mannose-1-phosphate guanylyltransferase (GDP) (MAN1PT2), EC 2.7.7.22
   GDP + H+ + D-Mannose 1-phosphate => GDP-D-mannose + Phosphate  (cytosol)

97. Myo-inositol 1-phosphatase (MI1PP), EC 3.1.3.25
   H2O + 1D-myo-Inositol 1-phosphate => Myo-Inositol + Phosphate  (cytosol)
   Genes: WP_016524840.1

98. UDP-N-acetylglucosamine diphosphorylase (UAGDP), EC 2.7.7.23
   N-Acetyl-D-glucosamine 1-phosphate + H+ + UTP => Diphosphate + UDP-N-acetyl-D-glucosamine  (cytosol)

99. UDP-N-acetylglucosamine 1-carboxyvinyltransferase (UAGCVT), EC 2.5.1.7
   Phosphoenolpyruvate + UDP-N-acetyl-D-glucosamine => Phosphate + UDP-N-acetyl-3-O-(1-carboxyvinyl)-D-glucosamine  (cytosol)
   Genes: WP_016526274.1

100. UDP-N-acetylenolpyruvoylglucosamine reductase (UAPGR), EC 1.3.1.98
   H+ + NADPH + UDP-N-acetyl-3-O-(1-carboxyvinyl)-D-glucosamine => NADP+ + UDP-N-acetylmuramate  (cytosol)
   Genes: WP_016525098.1

101. UDP-N-acetylmuramoyl-L-alanine synthetase (UAMAS), EC 6.3.2.8
   L-Alanine + ATP + UDP-N-acetylmuramate => ADP + H+ + Phosphate + UDP-N-acetylmuramoyl-L-alanine  (cytosol)
   Genes: WP_016525731.1

102. UDP-N-acetylmuramoyl-L-alanyl-D-glutamate synthetase (UAMAGS), EC 6.3.2.9
   ATP + D-Glutamate + UDP-N-acetylmuramoyl-L-alanine => ADP + H+ + Phosphate + UDP-N-acetylmuramoyl-L-alanyl-D-glutamate  (cytosol)
   Genes: WP_016524992.1

103. UDP-N-acetylmuramoyl-L-alanyl-D-glutamyl-meso-2,6-diaminopimelate synthetase (UAAGDS), EC 6.3.2.13
   Meso-2,6-Diaminoheptanedioate + ATP + UDP-N-acetylmuramoyl-L-alanyl-D-glutamate => ADP + H+ + Phosphate + UDP-N-acetylmuramoyl-L-alanyl-D-gamma-glutamyl-meso-2,6-diaminopimelate  (cytosol)
   Genes: WP_016524661.1

104. Undecaprenyl-diphosphatase (UDCPDP)
   H2O + Undecaprenyl diphosphate => H+ + Phosphate + Undecaprenyl phosphate  (cytosol)
   Genes: WP_016525163.1

105. Undecaprenol-phosphate galactosephosphotransferase (UDCPGT)
   2 H+ + Undecaprenyl phosphate + UDPgalactose => UMP + Undecaprenyl diphosphate galactose  (cytosol)

106. Undecaprenyl-diphosphatase (periplasm) (UDCPDPex)
   H2O + Undecaprenyl diphosphate => H+ + Phosphate + Undecaprenyl phosphate  (extracellular space)
   Genes: WP_016525163.1

Genes: WP_016526424.1, WP_016526426.1, WP_016526425.1, WP_016526428.1, WP_016526374.1, WP_016524660.1, WP_016525508.1, WP_016525301.1, WP_016524412.1, WP_016525875.1, WP_016524840.1, WP_016526367.1, WP_016525127.1, WP_016524387.1, WP_016525300.1, WP_016525487.1, WP_016524661.1, WP_016526274.1, WP_016525258.1, WP_016524992.1, WP_016525731.1, WP_016525098.1, WP_016525163.1, WP_016525058.1